Organism: Halosegnis rubeus. Proteins placed by automatic annotation (unreviewed entries).

Sub-pathway: adenosylcobalamin from cob(II)yrinate a,c-diamide
Step 7 of 7: adenosylcobinamide-GDP ribazoletransferase (EC 2.7.8.26). Genes: cobS (DM867_02465, A0A5N5UBK4)
  alpha-ribazole + adenosylcob(III)inamide-GDP = adenosylcob(III)alamin + GMP + H(+) [RHEA:16049]
  alpha-ribazole 5'-phosphate + adenosylcob(III)inamide-GDP = adenosylcob(III)alamin 5'-phosphate + GMP + H(+) [RHEA:23560]

Not placed at a step:
Other members. Genes: cobD (DM867_02460, A0A5N5UBJ8), cobQ (DM867_01970, A0A5N5UER2)

Pathway: adenosylcobalamin biosynthesis (cofactor biosynthesis) in Halosegnis rubeus.
